Spmip2
Organism: Mus musculus (translated from human by orthology)
Evidence: text mining, prediction, high-throughput screens or automatic expansion of pathway diagrams; not curated as such by hand
Identifier: E9QAV2

Text-mined or predicted regulation:
- Transcription factors without a cited paper, each regulates transcription of Spmip2: Cebpa, Ctcf, Ets1, Fos, Foxa1, Gata2, Hnf4a, Prdm14, Stat1, Tal1 [PAZAR, DoRothEA confidence D]